Organism: Psychrobacter sanguinis. Proteins placed by automatic annotation (unreviewed entries).

Sub-pathway: AMP from IMP
Step 1 of 2: adenylosuccinate synthase (EC 6.3.4.4). Genes: purA (GB996_10500, A0A844M2P7)
  IMP + L-aspartate + GTP = N(6)-(1,2-dicarboxyethyl)-AMP + GDP + phosphate + 2 H(+) [RHEA:15753]
Step 2 of 2: adenylosuccinate lyase (EC 4.3.2.2). Genes: purB (GB996_03455, A0A844LZ53)
  (2S)-2-[5-amino-1-(5-phospho-beta-D-ribosyl)imidazole-4-carboxamido]succinate = 5-amino-1-(5-phospho-beta-D-ribosyl)imidazole-4-carboxamide + fumarate [RHEA:23920]
  N(6)-(1,2-dicarboxyethyl)-AMP = fumarate + AMP [RHEA:16853]

Pathway: AMP biosynthesis via de novo pathway (purine metabolism) in Psychrobacter sanguinis.
